Valine, leucine and isoleucine degradation - Oncorhynchus clarkii lewisi (westslope cutthroat trout)
KEGG pathway ocla00280
Organism: Oncorhynchus clarkii lewisi (westslope cutthroat trout) (Eukaryotes > Animals > Fishes > other Teleostei)
The steps and any description are KEGG's general ones. This genome's genes are matched to them by orthology.
Class: Metabolism > Amino acid metabolism

## Leucine degradation, leucine => acetoacetate + acetyl-CoA (module M00036, complete in this genome)
Step 1: L-Leucine <=> 4-Methyl-2-oxopentanoate. L-Leucine + 2-Oxoglutarate <=> 4-Methyl-2-oxopentanoate + L-Glutamate (R01090, EC 2.6.1.42). Catalysed by branched-chain amino acid aminotransferase: 139364984, 139393168, 139421466.
Step 2: 4-Methyl-2-oxopentanoate + Enzyme N6-(lipoyl)lysine => [Dihydrolipoyllysine-residue (2-methylpropanoyl)transferase] S-(3-methylbutanoyl)dihydrolipoyllysine. 4-Methyl-2-oxopentanoate + Thiamin diphosphate <=> 3-Methyl-1-hydroxybutyl-ThPP + CO2 (R07601, EC 1.2.4.4). Catalysed by 2-oxoisovalerate dehydrogenase E1 component subunit alpha: bckdha (139383119); 2-oxoisovalerate dehydrogenase E1 component subunit beta: 139367080, 139394645. Then: 3-Methyl-1-hydroxybutyl-ThPP + Enzyme N6-(lipoyl)lysine <=> [Dihydrolipoyllysine-residue (2-methylpropanoyl)transferase] S-(3-methylbutanoyl)dihydrolipoyllysine + Thiamin diphosphate (R07602, EC 1.2.4.4). Catalysed by 2-oxoisovalerate dehydrogenase E1 component subunit alpha: bckdha; 2-oxoisovalerate dehydrogenase E1 component subunit beta: 139367080, 139394645.
Step 3: [Dihydrolipoyllysine-residue (2-methylpropanoyl)transferase] S-(3-methylbutanoyl)dihydrolipoyllysine => 3-Methylbutanoyl-CoA + Enzyme N6-(dihydrolipoyl)lysine. 3-Methylbutanoyl-CoA + Enzyme N6-(dihydrolipoyl)lysine <=> CoA + [Dihydrolipoyllysine-residue (2-methylpropanoyl)transferase] S-(3-methylbutanoyl)dihydrolipoyllysine (R04097, EC 2.3.1.168). Catalysed by 2-oxoisovalerate dehydrogenase E2 component (dihydrolipoyl transacylase): 139367055, 139409041.
Step 4: Enzyme N6-(dihydrolipoyl)lysine => Enzyme N6-(lipoyl)lysine. Enzyme N6-(dihydrolipoyl)lysine + NAD+ <=> Enzyme N6-(lipoyl)lysine + NADH + H+ (R07618, EC 1.8.1.4). Catalysed by dihydrolipoyl dehydrogenase: 139369694, 139406459.
Step 5: From the product of step 3: 3-Methylbutanoyl-CoA => 3-Methylcrotonyl-CoA. 3-Methylbutanoyl-CoA + FAD <=> 3-Methylcrotonyl-CoA + FADH2 (R04095, EC 1.3.8.4, 1.3.8.7). Catalysed by acyl-CoA dehydrogenase: acadm (139387119); isovaleryl-CoA dehydrogenase: ivd (139375421).
Step 6: 3-Methylcrotonyl-CoA => 3-Methylglutaconyl-CoA. ATP + 3-Methylcrotonyl-CoA + HCO3- <=> ADP + Orthophosphate + 3-Methylglutaconyl-CoA (R04138, EC 6.4.1.4). Catalysed by 3-methylcrotonyl-CoA carboxylase alpha subunit: 139406639, 139409299; 3-methylcrotonyl-CoA carboxylase beta subunit: mccc2 (139390213), 139409261, 139409741.
Step 7: 3-Methylglutaconyl-CoA <=> (S)-3-Hydroxy-3-methylglutaryl-CoA. (S)-3-Hydroxy-3-methylglutaryl-CoA <=> 3-Methylglutaconyl-CoA + H2O (R02085, EC 4.2.1.18). Catalysed by methylglutaconyl-CoA hydratase: auh (139408301).
Step 8: (S)-3-Hydroxy-3-methylglutaryl-CoA => Acetoacetate. (S)-3-Hydroxy-3-methylglutaryl-CoA <=> Acetyl-CoA + Acetoacetate (R01360, EC 4.1.3.4). Catalysed by hydroxymethylglutaryl-CoA lyase: 139375311, hmgcll1 (139377166), 139381604, 139383320.

## Propanoyl-CoA metabolism, propanoyl-CoA => succinyl-CoA (module M00741, complete in this genome)
Step 1: Propanoyl-CoA => (S)-Methylmalonyl-CoA. ATP + Propanoyl-CoA + HCO3- <=> ADP + Orthophosphate + (S)-Methylmalonyl-CoA (R01859, EC 6.4.1.3). Catalysed by propionyl-CoA carboxylase alpha subunit: 139402508, 139402519; propionyl-CoA carboxylase beta subunit: 139373098, 139402455, 139402468.
Step 2: (S)-Methylmalonyl-CoA <=> (R)-Methylmalonyl-CoA. (R)-Methylmalonyl-CoA <=> (S)-Methylmalonyl-CoA (R02765, EC 5.1.99.1). Catalysed by methylmalonyl-CoA/ethylmalonyl-CoA epimerase: 139384394, 139411400.
Step 3: (R)-Methylmalonyl-CoA <=> Succinyl-CoA (R00833, EC 5.4.99.2). Catalysed by methylmalonyl-CoA mutase: 139415368.

## Further reactions
3-Methyl-2-oxobutanoic acid + Thiamin diphosphate => 2-Methyl-1-hydroxypropyl-ThPP. 3-Methyl-2-oxobutanoic acid + Thiamin diphosphate <=> 2-Methyl-1-hydroxypropyl-ThPP + CO2 (R07599, EC 1.2.4.4). Catalysed by 2-oxoisovalerate dehydrogenase E1 component subunit alpha: bckdha; 2-oxoisovalerate dehydrogenase E1 component subunit beta: 139367080, 139394645.
2-Methyl-1-hydroxypropyl-ThPP + Enzyme N6-(lipoyl)lysine <=> [Dihydrolipoyllysine-residue (2-methylpropanoyl)transferase] S-(2-methylpropanoyl)dihydrolipoyllysine + Thiamin diphosphate (R07600, EC 1.2.4.4). Catalysed by 2-oxoisovalerate dehydrogenase E1 component subunit alpha: bckdha; 2-oxoisovalerate dehydrogenase E1 component subunit beta: 139367080, 139394645.
(S)-3-Methyl-2-oxopentanoic acid + Thiamin diphosphate => 2-Methyl-1-hydroxybutyl-ThPP. (S)-3-Methyl-2-oxopentanoic acid + Thiamin diphosphate <=> 2-Methyl-1-hydroxybutyl-ThPP + CO2 (R07603, EC 1.2.4.4). Catalysed by 2-oxoisovalerate dehydrogenase E1 component subunit alpha: bckdha; 2-oxoisovalerate dehydrogenase E1 component subunit beta: 139367080, 139394645.
Enzyme N6-(lipoyl)lysine + 2-Methyl-1-hydroxybutyl-ThPP => [Dihydrolipoyllysine-residue (2-methylpropanoyl)transferase] S-(2-methylbutanoyl)dihydrolipoyllysine + Thiamin diphosphate. 2-Methyl-1-hydroxybutyl-ThPP + Enzyme N6-(lipoyl)lysine <=> [Dihydrolipoyllysine-residue (2-methylpropanoyl)transferase] S-(2-methylbutanoyl)dihydrolipoyllysine + Thiamin diphosphate (R07604, EC 1.2.4.4). Catalysed by 2-oxoisovalerate dehydrogenase E1 component subunit alpha: bckdha; 2-oxoisovalerate dehydrogenase E1 component subunit beta: 139367080, 139394645.
[Dihydrolipoyllysine-residue (2-methylpropanoyl)transferase] S-(2-methylbutanoyl)dihydrolipoyllysine => (S)-2-Methylbutanoyl-CoA + Enzyme N6-(dihydrolipoyl)lysine. (S)-2-Methylbutanoyl-CoA + Enzyme N6-(dihydrolipoyl)lysine <=> CoA + [Dihydrolipoyllysine-residue (2-methylpropanoyl)transferase] S-(2-methylbutanoyl)dihydrolipoyllysine (R03174, EC 2.3.1.168). Catalysed by 2-oxoisovalerate dehydrogenase E2 component (dihydrolipoyl transacylase): 139367055, 139409041.
(S)-2-Methylbutanoyl-CoA => 2-Methylbut-2-enoyl-CoA. (S)-2-Methylbutanoyl-CoA + Acceptor <=> 2-Methylbut-2-enoyl-CoA + Reduced acceptor (R03172, EC 1.3.8.1, 1.3.8.5, 1.3.8.7). Catalysed by butyryl-CoA dehydrogenase: 139400758, 139408510; acyl-CoA dehydrogenase: acadm; short-chain 2-methylacyl-CoA dehydrogenase: acadsb (139381163).
2-Methylbut-2-enoyl-CoA => (2S,3S)-3-Hydroxy-2-methylbutanoyl-CoA. (2S,3S)-3-Hydroxy-2-methylbutanoyl-CoA <=> 2-Methylbut-2-enoyl-CoA + H2O (R04204, EC 4.2.1.17). Catalysed by enoyl-CoA hydratase: echs1 (139409179); enoyl-CoA hydratase / 3-hydroxyacyl-CoA dehydrogenase / 3,2-trans-enoyl-CoA isomerase: ehhadh (139381011); enoyl-CoA hydratase / long-chain 3-hydroxyacyl-CoA dehydrogenase: hadhab (139374992), 139383901.
(2S,3S)-3-Hydroxy-2-methylbutanoyl-CoA <=> 2-Methylacetoacetyl-CoA. (2S,3S)-3-Hydroxy-2-methylbutanoyl-CoA + NAD+ <=> 2-Methylacetoacetyl-CoA + NADH + H+ (R04203, EC 1.1.1.178, 1.1.1.35). Catalysed by 3-hydroxyacyl-CoA dehydrogenase: 139419063, 139419070, hadh (139419103); enoyl-CoA hydratase / 3-hydroxyacyl-CoA dehydrogenase / 3,2-trans-enoyl-CoA isomerase: ehhadh; 3-hydroxyacyl-CoA dehydrogenase / 3-hydroxy-2-methylbutyryl-CoA dehydrogenase: hsd17b10 (139367806).
2-Methylacetoacetyl-CoA => Propanoyl-CoA + Acetyl-CoA. Propanoyl-CoA + Acetyl-CoA <=> CoA + 2-Methylacetoacetyl-CoA (R00927, EC 2.3.1.16). Catalysed by acetyl-CoA acyltransferase 2: 139389249, 139411036; acetyl-CoA acyltransferase: hadhb (139407450); acetyl-CoA acyltransferase 1: acaa1 (139420115).
Acetyl-CoA <=> Acetoacetyl-CoA. 2 Acetyl-CoA <=> CoA + Acetoacetyl-CoA (R00238, EC 2.3.1.16, 2.3.1.9). Catalysed by acetyl-CoA C-acetyltransferase: acat2 (139407280), acat1 (139418288); acetyl-CoA acyltransferase 2: 139389249, 139411036; acetyl-CoA acyltransferase: hadhb; acetyl-CoA acyltransferase 1: acaa1.
Acetyl-CoA + Acetoacetyl-CoA => (S)-3-Hydroxy-3-methylglutaryl-CoA. (S)-3-Hydroxy-3-methylglutaryl-CoA + CoA <=> Acetyl-CoA + H2O + Acetoacetyl-CoA (R01978, EC 2.3.3.10). Catalysed by hydroxymethylglutaryl-CoA synthase: hmgcs1 (139408320).
[Dihydrolipoyllysine-residue (2-methylpropanoyl)transferase] S-(2-methylpropanoyl)dihydrolipoyllysine => 2-Methylpropanoyl-CoA + Enzyme N6-(dihydrolipoyl)lysine. 2-Methylpropanoyl-CoA + Enzyme N6-(dihydrolipoyl)lysine <=> CoA + [Dihydrolipoyllysine-residue (2-methylpropanoyl)transferase] S-(2-methylpropanoyl)dihydrolipoyllysine (R02662, EC 2.3.1.168). Catalysed by 2-oxoisovalerate dehydrogenase E2 component (dihydrolipoyl transacylase): 139367055, 139409041.
2-Methylpropanoyl-CoA => 2-Methylprop-2-enoyl-CoA. 2-Methylpropanoyl-CoA + Acceptor <=> 2-Methylprop-2-enoyl-CoA + Reduced acceptor (R02661, EC 1.3.8.1, 1.3.8.5, 1.3.8.7, 1.3.99.-). Catalysed by butyryl-CoA dehydrogenase: 139400758, 139408510; acyl-CoA dehydrogenase: acadm; short-chain 2-methylacyl-CoA dehydrogenase: acadsb; isobutyryl-CoA dehydrogenase: acad8 (139386210).
2-Methylprop-2-enoyl-CoA => (S)-3-Hydroxyisobutyryl-CoA. 2-Methylprop-2-enoyl-CoA + H2O <=> (S)-3-Hydroxyisobutyryl-CoA (R04224, EC 4.2.1.17). Catalysed by enoyl-CoA hydratase: echs1; enoyl-CoA hydratase / 3-hydroxyacyl-CoA dehydrogenase / 3,2-trans-enoyl-CoA isomerase: ehhadh; enoyl-CoA hydratase / long-chain 3-hydroxyacyl-CoA dehydrogenase: hadhab, 139383901.
(S)-3-Hydroxyisobutyryl-CoA => (S)-3-Hydroxyisobutyrate. (S)-3-Hydroxyisobutyryl-CoA + H2O <=> CoA + (S)-3-Hydroxyisobutyrate (R05064, EC 3.1.2.4). Catalysed by 3-hydroxyisobutyryl-CoA hydrolase: hibch (139380061), 139396628.
(S)-3-Hydroxyisobutyrate <=> (S)-Methylmalonate semialdehyde. (S)-3-Hydroxyisobutyrate + NAD+ <=> (S)-Methylmalonate semialdehyde + NADH + H+ (R05066, EC 1.1.1.31). Catalysed by 3-hydroxyisobutyrate dehydrogenase: 139392036, 139397164.
(S)-Methylmalonate semialdehyde => Methylmalonate. (S)-Methylmalonate semialdehyde + NAD+ + H2O <=> Methylmalonate + NADH + H+ (R03869, EC 1.2.1.3). Catalysed by aldehyde dehydrogenase (NAD+): 139383001, 139385591, 139385714, 139390611, 139390697, aldh3a2b (139393299), aldh16a1 (139420928), 139423568; aldehyde dehydrogenase family 9 member A1: aldh9a1b (139387332), aldh9a1a.1 (139409447); aldehyde dehydrogenase family 7 member A1: aldh7a1 (139408343).
Methylmalonate => (R)-Methylmalonyl-CoA. Methylmalonate + CoA + ATP <=> (R)-Methylmalonyl-CoA + AMP + Diphosphate (R03383, EC 6.2.1.-). Catalysed by malonyl-CoA/methylmalonyl-CoA synthetase: acsf3 (139385103).
(S)-Methylmalonate semialdehyde => Methylmalonate. Methylmalonate + Hydrogen peroxide <=> (S)-Methylmalonate semialdehyde + Oxygen + H2O (R03871, EC 1.2.3.1). Catalysed by aldehyde oxidase: aox5 (139373253), aox6 (139413080).
3-Methylcrotonyl-CoA <=> 3-Hydroxyisovaleryl-CoA. 3-Hydroxyisovaleryl-CoA <=> 3-Methylcrotonyl-CoA + H2O (R04137, EC 4.2.1.17). Catalysed by enoyl-CoA hydratase: echs1; enoyl-CoA hydratase / 3-hydroxyacyl-CoA dehydrogenase / 3,2-trans-enoyl-CoA isomerase: ehhadh; enoyl-CoA hydratase / long-chain 3-hydroxyacyl-CoA dehydrogenase: hadhab, 139383901.
Acetoacetate <=> Acetoacetyl-CoA. Succinyl-CoA + Acetoacetate <=> Succinate + Acetoacetyl-CoA (R00410, EC 2.8.3.5). Catalysed by 3-oxoacid CoA-transferase: 139388480, 139389850, oxct1a (139411168).
Acetoacetate => Acetoacetyl-CoA. ATP + Acetoacetate + CoA <=> AMP + Diphosphate + Acetoacetyl-CoA (R01357, EC 6.2.1.16). Catalysed by acetoacetyl-CoA synthetase: aacs (139410591).
L-Valine <=> 3-Methyl-2-oxobutanoic acid. L-Valine + 2-Oxoglutarate <=> 3-Methyl-2-oxobutanoic acid + L-Glutamate (R01214, EC 2.6.1.42). Catalysed by branched-chain amino acid aminotransferase: 139364984, 139393168, 139421466.
(R)-3-Amino-2-methylpropanoate <=> 2-Methyl-3-oxopropanoate. (R)-3-Amino-2-methylpropanoate + Pyruvate <=> 2-Methyl-3-oxopropanoate + L-Alanine (R02050, EC 2.6.1.40). Catalysed by alanine-glyoxylate transaminase / (R)-3-amino-2-methylpropionate-pyruvate transaminase: agxt2 (139422705).
2-Methyl-3-oxopropanoate => Propanoyl-CoA. 2-Methyl-3-oxopropanoate + CoA + NAD+ <=> Propanoyl-CoA + CO2 + NADH + H+ (R00922, EC 1.2.1.27). Catalysed by malonate-semialdehyde dehydrogenase (acetylating) / methylmalonate-semialdehyde dehydrogenase: 139375222, 139407300, 139415348.
L-Isoleucine => (S)-3-Methyl-2-oxopentanoic acid. L-Isoleucine + H2O + Oxygen <=> (S)-3-Methyl-2-oxopentanoic acid + Ammonia + Hydrogen peroxide (R02197, EC 1.4.3.2). Catalysed by L-amino-acid oxidase: 139381449, 139382936, 139385562.
L-Isoleucine <=> (S)-3-Methyl-2-oxopentanoic acid. L-Isoleucine + 2-Oxoglutarate <=> (S)-3-Methyl-2-oxopentanoic acid + L-Glutamate (R02199, EC 2.6.1.42). Catalysed by branched-chain amino acid aminotransferase: 139364984, 139393168, 139421466.
L-3-Aminoisobutanoate <=> (S)-Methylmalonate semialdehyde. L-3-Aminoisobutanoate + 2-Oxoglutarate <=> (S)-Methylmalonate semialdehyde + L-Glutamate (R04188, EC 2.6.1.22). Catalysed by 4-aminobutyrate aminotransferase / (S)-3-amino-2-methylpropionate transaminase: 139421718, abat (139421733), 139424433.

## Compounds on the reference map, across all species
Acetyl-CoA; Thiamin diphosphate; Succinyl-CoA; Propanoyl-CoA; L-Leucine; 3-Methyl-2-oxobutanoic acid; Acetoacetate; L-Valine; 4-Methyl-2-oxopentanoate; Acetoacetyl-CoA; 2-Methyl-3-oxopropanoate; (S)-3-Hydroxy-3-methylglutaryl-CoA; L-Isoleucine; 2-Methylpropanoyl-CoA; (S)-3-Methyl-2-oxopentanoic acid; (S)-Methylmalonyl-CoA; (R)-3-Amino-2-methylpropanoate; (R)-Methylmalonyl-CoA; Methylmalonate; 3-Methylbutanoyl-CoA; 3-Methylcrotonyl-CoA; 3-Methylglutaconyl-CoA; L-3-Aminoisobutanoate; 2-Methylacetoacetyl-CoA; 2-Methylbut-2-enoyl-CoA; 2-Methylprop-2-enoyl-CoA; (2S,3S)-3-Hydroxy-2-methylbutanoyl-CoA; Branched chain fatty acid; 3-Hydroxyisovaleryl-CoA; (S)-3-Hydroxyisobutyryl-CoA; (S)-3-Hydroxyisobutyrate; (S)-Methylmalonate semialdehyde; Enzyme N6-(lipoyl)lysine; Enzyme N6-(dihydrolipoyl)lysine; 3-Methyl-1-hydroxybutyl-ThPP; [Dihydrolipoyllysine-residue (2-methylpropanoyl)transferase] S-(3-methylbutanoyl)dihydrolipoyllysine; 2-Methyl-1-hydroxypropyl-ThPP; [Dihydrolipoyllysine-residue (2-methylpropanoyl)transferase] S-(2-methylpropanoyl)dihydrolipoyllysine; 2-Methyl-1-hydroxybutyl-ThPP; [Dihydrolipoyllysine-residue (2-methylpropanoyl)transferase] S-(2-methylbutanoyl)dihydrolipoyllysine; (S)-2-Methylbutanoyl-CoA; 3-Hydroxyisovalerate

## Modules complete in this genome
Leucine degradation, leucine => acetoacetate + acetyl-CoA (M00036)
Propanoyl-CoA metabolism, propanoyl-CoA => succinyl-CoA (M00741)

## Related pathways
Citrate cycle (TCA cycle); Pyrimidine metabolism; Valine, leucine and isoleucine biosynthesis; Propanoate metabolism; Terpenoid backbone biosynthesis
